A KEGG organism pathway
Organism: Halanaerobium hydrogeniformans (Prokaryotes > Bacteria > Clostridia > Halanaerobium)
Genes are placed on KEGG's reference pathway by orthology. The organism may not use every step.

## Reactions
- Phenylpyruvate <=> L-Phenylalanine. L-Phenylalanine + 2-Oxoglutarate <=> Phenylpyruvate + L-Glutamate (R00694, EC 2.6.1.1, 2.6.1.9). Catalysed by aspartate aminotransferase: Halsa_1396; histidinol-phosphate aminotransferase: Halsa_0369, Halsa_2268.
- Phenylpyruvate <=> 2-Hydroxy-3-phenylpropenoate (R01378, EC 5.3.2.1). Catalysed by phenylpyruvate tautomerase: Halsa_0970.
- 2-Phenylacetamide => Phenylacetic acid. 2-Phenylacetamide + H2O <=> Phenylacetic acid + Ammonia (R02540, EC 3.5.1.4). Catalysed by amidase: Halsa_2120.

Name of this pathway: Phenylalanine metabolism - Halanaerobium hydrogeniformans
KEGG pathway has00360
Class: Metabolism > Amino acid metabolism
